# Mitophagy - animal - Cebus imitator (Panamanian white-faced capuchin)
KEGG pathway cimi04137
Organism: Cebus imitator (Panamanian white-faced capuchin) (Eukaryotes > Animals > Mammals > Primates)
Projected from a reference pathway through KEGG orthologs, so not all of it need apply to this organism.
Class: Cellular Processes > Transport and catabolism

[Interactions and regulation (reference wiring, genes placed by orthology)]
  AMFR activates the complex of UBA52 group (UBA52, RPS27A, 108282363 [RP-L40e], 108282623 [RP-L40e], 108292298 [RP-L40e], 108304629 [RP-L40e], 108283281 [RP-S27Ae], 108285114 [RP-S27Ae], 108290397 [RP-S27Ae], 108299046 [RP-S27Ae], 108305407 [RP-S27Ae], 108305537 [RP-S27Ae], 108306503 [RP-S27Ae], 108315963 [RP-S27Ae], 108294521 [UBB_C]) + MFN1 group (MFN1, MFN2, RHOT1, RHOT2, FKBP8, TOMM70) by ubiquitination.
  SMURF2/SMURF1 activates the complex of UBA52 group + MFN1 group by ubiquitination.
  TRAF2 activates the complex of UBA52 group + MFN1 group by ubiquitination.
  MARCHF5 activates the complex of UBA52 group + MFN1 group by ubiquitination.
  AMBRA1 activates 108287839 [PINK1] and HUWE1.
  108287839 [PINK1] activates BCL2L1 by phosphorylation.
  BCL2L1 inhibits PGAM5.
  PGAM5 inhibits FUNDC1/108291106 [FUNDC1] by dephosphorylation.
  FUNDC1/108291106 [FUNDC1] binds GABARAPL2 group (GABARAPL2, GABARAP, GABARAPL1, MAP1LC3A, MAP1LC3C, MAP1LC3B, 108284210 [GABARAP], 108310465 [GABARAP]).
  HUWE1 activates the complex of UBA52 group + MFN1 group by ubiquitination.
  The complex of 108287839 [PINK1] + TOMM40/TOMM40L + TOMM70 + TOMM20/TOMM20L/108287831 [TOM20] + TOMM7/108285526 [TOM7] activates SIAH1/108314801 [SIAH1], ARIH1 and BECN1/BECN2.
  The complex of 108287839 [PINK1] + TOMM40/TOMM40L + TOMM70 + TOMM20/TOMM20L/108287831 [TOM20] + TOMM7/108285526 [TOM7] activates PRKN by phosphorylation.
  ARIH1 activates the complex of UBA52 group + MFN1 group by ubiquitination.
  SIAH1/108314801 [SIAH1] activates the complex of UBA52 group + MFN1 group by ubiquitination.
  PRKN activates the complex of UBA52 group + MFN1 group by ubiquitination.
  PRKN inhibits MFN2.
  MFN2 binds OPA1.
  MUL1 activates the complex of UBA52 group + MFN1 group by ubiquitination.
  TBK1 activates SQSTM1, CALCOCO2 and OPTN by phosphorylation.
  CALCOCO2 binds GABARAPL2 group.
  SQSTM1 binds GABARAPL2 group.
  OPTN binds GABARAPL2 group.
  USP8 activates PRKN.
  USP15 inhibits MFN1 group.
  MFN1 group binds TAX1BP1, SQSTM1, CALCOCO2, OPTN and NBR1.
  TAX1BP1 binds GABARAPL2 group.
  NBR1 binds GABARAPL2 group.
  USP30 inhibits MFN1 group.
  CSNK2A2/CSNK2A1/CSNK2B inhibits FUNDC1/108291106 [FUNDC1] by phosphorylation.
  SRC inhibits FUNDC1/108291106 [FUNDC1] by phosphorylation.
  ULK1 activates FUNDC1/108291106 [FUNDC1], BNIP3 and BNIP3L by phosphorylation.
  BNIP3L binds GABARAPL2 group.
  BNIP3 binds GABARAPL2 group.
  EIF2AK3 phosphorylates EIF2S1/119468660 [EIF2S1].
  EIF2S1/119468660 [EIF2S1] activates ATF4/108293817 [ATF4].
  ATF4/108293817 [ATF4] induces expression of PRKN.
  HRAS group (HRAS, KRAS, NRAS, MRAS, RRAS, RRAS2, 108289201 [NRAS], 108299971 [RRAS2]) indirectly activates HIF1A.
  HIF1A induces expression of BNIP3 and BNIP3L.
  MAPK8/MAPK9/MAPK10 activates JUN by phosphorylation.
  E2F1 induces expression of BNIP3.
  RELA represses expression of BNIP3.
  BCL2L13 binds GABARAPL2 group.
  FKBP8 binds GABARAPL2 group.
  MUL1 binds GABARAPL2 group.
  SAMM50 binds GABARAPL2 group.
  PHB2 binds GABARAPL2 group.
  NLRX1 binds GABARAPL2 group.
  MTX3/MTX1/MTX2 binds GABARAPL2 group.
  FOXO3 activates CITED2.
  CITED2 represses expression of BNIP3L.
  SP1 induces expression of BNIP3L.
  TP53 induces expression of BNIP3L.
  RABGEF1 activates RAB5A/RAB5B/RAB5C.
  The complex of MON1A/MON1B + CCZ1 activates RAB7A/RAB7B.
  PRKN indirectly activates MITF, TFEB and TFE3.
  FIS1 activates TBC1D15/TBC1D17.
  TBC1D15/TBC1D17 activates RAB7A/RAB7B.

[Genes]
  HRAS (108288791): GTPase HRas isoform X1 [K02833]
  108282363: ubiquitin-large subunit ribosomal protein L40e [K02927]
  108282623: ubiquitin-large subunit ribosomal protein L40e [K02927]
  UBA52 (108284560): ubiquitin-60S ribosomal protein L40 [K02927]
  108292298: ubiquitin-large subunit ribosomal protein L40e [K02927]
  108304629: ubiquitin-large subunit ribosomal protein L40e [K02927]
  108283281: ubiquitin-40S ribosomal protein S27a-like [K02977]
  108285114: ubiquitin-40S ribosomal protein S27a-like [K02977]
  108290397: ubiquitin-40S ribosomal protein S27a-like [K02977]
  108299046: ubiquitin-40S ribosomal protein S27a-like [K02977]
  108305407: ubiquitin-40S ribosomal protein S27a-like [K02977]
  108305537: ubiquitin-40S ribosomal protein S27a-like [K02977]
  108306503: ubiquitin-40S ribosomal protein S27a-like [K02977]
  RPS27A (108313818): ubiquitin-40S ribosomal protein S27a [K02977]
  108315963: ubiquitin-40S ribosomal protein S27a-like [K02977]
  CSNK2A2 (108285410): casein kinase II subunit alpha' [K03097; EC 2.7.11.1]
  CSNK2A1 (108293716): casein kinase II subunit alpha isoform X1 [K03097; EC 2.7.11.1]
  CSNK2B (108299849): casein kinase II subunit beta [K03115]
  TRAF2 (108287258): TNF receptor-associated factor 2 isoform X2 [K03173; EC 2.3.2.27]
  EIF2S1 (108284112): eukaryotic translation initiation factor 2 subunit 1 [K03237]
  119468660: translation initiation factor 2 subunit 1 [K03237]
  108293817: cyclic AMP-dependent transcription factor ATF-4 [K04374]
  ATF4 (108315292): cyclic AMP-dependent transcription factor ATF-4 [K04374]
  MAPK8 (108286678): mitogen-activated protein kinase 8 isoform X1 [K04440; EC 2.7.11.24]
  MAPK9 (108295228): mitogen-activated protein kinase 9 isoform X2 [K04440; EC 2.7.11.24]
  MAPK10 (108315696): mitogen-activated protein kinase 10 isoform X1 [K04440; EC 2.7.11.24]
  JUN (108314896): transcription factor AP-1 [K04448]
  TP53 (108306559): cellular tumor antigen p53 isoform X1 [K04451]
  SIAH1 (108305494): E3 ubiquitin-protein ligase SIAH1 isoform X1 [K04506; EC 2.3.2.27]
  108314801: E3 ubiquitin-protein ligase SIAH1-like [K04506; EC 2.3.2.27]
  PRKN (108310303): E3 ubiquitin-protein ligase parkin isoform X1 [K04556; EC 2.3.2.31]
  BCL2L1 (108293471): bcl-2-like protein 1 [K04570]
  SMURF2 (108295562): E3 ubiquitin-protein ligase SMURF2 [K04678; EC 2.3.2.26]
  SMURF1 (108308054): E3 ubiquitin-protein ligase SMURF1 isoform X1 [K04678; EC 2.3.2.26]
  SP1 (108284876): transcription factor Sp1 [K04684]
  RELA (108310400): transcription factor p65 isoform X2 [K04735]
  TBK1 (108288399): serine/threonine-protein kinase TBK1 [K05410; EC 2.7.11.10]
  108287839: serine/threonine-protein kinase PINK1, mitochondrial isoform X1 [K05688; EC 2.7.11.1]
  SRC (108291826): proto-oncogene tyrosine-protein kinase Src isoform X1 [K05704; EC 2.7.10.2]
  MFN2 (108286511): mitofusin-2 isoform X2 [K06030; EC 3.6.5.-]
  SAMM50 (108305009): outer membrane protein insertion porin family [K07277]
  KRAS (108300272): GTPase KRas isoform X2 [K07827]
  108289201: GTPase NRas-like [K07828]
  NRAS (108301162): GTPase NRas isoform X2 [K07828]
  RRAS (108298389): ras-related protein R-Ras [K07829]
  108299971: ras-related protein R-Ras2-like [K07830]
  RRAS2 (108302246): ras-related protein R-Ras2 isoform X1 [K07830]
  MRAS (108304185): ras-related protein M-Ras [K07831]
  RHOT1 (108313628): mitochondrial Rho GTPase 1 [K07870; EC 3.6.5.-]
  RHOT2 (108290870): mitochondrial Rho GTPase 2 [K07871; EC 3.6.5.-]
  RAB5A (108299936): ras-related protein Rab-5A [K07887]
  RAB5B (108296807): ras-related protein Rab-5B [K07888]
  RAB5C (108289830): ras-related protein Rab-5C [K07889]
  RAB7A (108291524): ras-related protein Rab-7a [K07897; EC 3.6.5.2]
  RAB7B (108302068): ras-related protein Rab-7b isoform X1 [K07898]
  HIF1A (108308213): hypoxia-inducible factor 1-alpha isoform X1 [K08268]
  BECN1 (108289803): beclin-1 isoform X1 [K08334]
  BECN2 (108306883): beclin-2 [K08334]
  108284210: GABA(A) receptor-associated protein [K08341]
  GABARAPL2 (108305814): gamma-aminobutyric acid receptor-associated protein-like 2 [K08341]
  GABARAP (108306609): GABA(A) receptor-associated protein [K08341]
  108310465: GABA(A) receptor-associated protein [K08341]
  GABARAPL1 (108315802): gamma-aminobutyric acid receptor-associated protein-like 1 [K08341]
  108294521: LOW QUALITY PROTEIN: uncharacterized protein LOC108294521 [K08770]
  EIF2AK3 (108310018): eukaryotic translation initiation factor 2-alpha kinase 3 isoform X1 [K08860; EC 2.7.11.1]
  TFE3 (108298369): transcription factor E3 isoform X1 [K09105]
  FOXO3 (108314715): forkhead box protein O3 [K09408]
  MITF (108314073): microphthalmia-associated transcription factor isoform X1 [K09455]
  FKBP8 (108284556): peptidyl-prolyl cis-trans isomerase FKBP8 isoform X1 [K09574; EC 5.2.1.8]
  MAP1LC3A (108292805): microtubule-associated proteins 1A/1B light chain 3A [K10435]
  MAP1LC3C (108306951): microtubule-associated proteins 1A/1B light chain 3C [K10435]
  MAP1LC3B (108314631): microtubule-associated proteins 1A/1B light chain 3B [K10435]
  HUWE1 (108295435): E3 ubiquitin-protein ligase HUWE1 isoform X1 [K10592; EC 2.3.2.26]
  AMFR (108285466): E3 ubiquitin-protein ligase AMFR isoform X1 [K10636; EC 2.3.2.36]
  MARCHF5 (108282308): E3 ubiquitin-protein ligase MARCHF5 [K10660; EC 2.3.2.27]
  TOMM40 (108285323): mitochondrial import receptor subunit TOM40 homolog [K11518]
  TOMM40L (108293613): mitochondrial import receptor subunit TOM40B isoform X1 [K11518]
  USP8 (108295588): ubiquitin carboxyl-terminal hydrolase 8 [K11839; EC 3.4.19.12]
  USP30 (108313127): ubiquitin carboxyl-terminal hydrolase 30 isoform X1 [K11851; EC 3.4.19.12]
  ARIH1 (108317516): E3 ubiquitin-protein ligase ARIH1 [K11968; EC 2.3.2.31]
  NLRX1 (108300636): NLR family member X1 [K12653]
  VCP (108314228): transitional endoplasmic reticulum ATPase isoform X1 [K13525]
  SQSTM1 (108295214): sequestosome-1 isoform X1 [K14381]
  BNIP3 (108292571): LOW QUALITY PROTEIN: BCL2/adenovirus E1B 19 kDa protein-interacting protein 3 [K15464]
  BNIP3L (108312454): BCL2/adenovirus E1B 19 kDa protein-interacting protein 3-like [K15465]
  BCL2L13 (108294857): Bcl-2-like protein 13 [K15485]
  TFEB (108317075): transcription factor EB [K15590]
  PGAM5 (108292640): serine/threonine-protein phosphatase PGAM5, mitochondrial isoform X1 [K15637; EC 3.1.3.16]
  MUL1 (108287801): mitochondrial ubiquitin ligase activator of NFKB 1 isoform X1 [K15688; EC 2.3.2.27]
  OPA1 (108302921): dynamin-like 120 kDa protein, mitochondrial isoform X1 [K17079; EC 3.6.5.5]
  PHB2 (108294991): prohibitin-2 [K17081]
  E2F1 (108292968): transcription factor E2F1 [K17454]
  TOMM70 (108287765): mitochondrial import receptor subunit TOM70 [K17768]
  108287831: mitochondrial import receptor subunit TOM20 [K17770]
  TOMM20 (108302620): mitochondrial import receptor subunit TOM20 [K17770]
  TOMM20L (108306216): mitochondrial import receptor subunit TOM20 [K17770]
  108285526: mitochondrial import receptor subunit TOM7 [K17771]
  TOMM7 (108303200): mitochondrial import receptor subunit TOM7 [K17771]
  MTX3 (108288439): metaxin [K17776]
  MTX1 (108292484): metaxin [K17776]
  MTX2 (108297756): metaxin [K17776]
  ATG9B (108297776): autophagy-related protein 9B [K17907]
  ATG9A (108309088): autophagy-related protein 9A isoform X1 [K17907]
  FIS1 (108307953): mitochondrial fission 1 protein [K17969]
  AMBRA1 (108304868): activating molecule in BECN1-regulated autophagy protein 1 isoform X1 [K17985]
  FUNDC1 (108285061): FUN14 domain-containing protein 1 [K17986]
  108291106: FUN14 domain-containing protein 1 [K17986]
  NBR1 (108289783): next to BRCA1 gene 1 protein isoform X1 [K17987]
  TBC1D17 (108292014): TBC1 domain family member 17 [K19945]
  OPTN (108305266): optineurin isoform X1 [K19946]
  RABGEF1 (108290026): Rab5 GDP/GTP exchange factor [K20131]
  TBC1D15 (108290289): TBC1 domain family member 15 [K20168]
  MON1A (108283468): vacuolar fusion protein MON1 [K20195]
  MON1B (108313431): vacuolar fusion protein MON1 [K20195]
  USP15 (108290384): ubiquitin carboxyl-terminal hydrolase 15 isoform X1 [K21343; EC 3.4.19.12]
  TAX1BP1 (108303090): tax1-binding protein 1 isoform X1 [K21347]
  CALCOCO2 (108312258): calcium-binding and coiled-coil domain-containing protein 2 isoform X2 [K21348]
  MFN1 (108287734): mitofusin-1 isoform X1 [K21356; EC 3.6.5.-]
  ULK1 (108292658): serine/threonine-protein kinase ULK1 [K21357; EC 2.7.11.1]
  CITED2 (108305679): Cbp/p300-interacting transactivator 2 [K21361]
  CCZ1 (108308072): vacuolar fusion protein CCZ1, animal type [K27045]
